Oxidative phosphorylation in Vibrio comitans NBRC 102076

Class: Energy metabolism. Proteins placed by automatic annotation (unreviewed entries).

Member: cytochrome-c oxidase (EC 7.1.1.9). Genes: VCO01S_13060 (A0A4Y3IKS9), ccoN (VCO01S_14160, A0A4Y3IL18), VCO01S_21200 (A0A4Y3INV8)
  4 Fe(II)-[cytochrome c] + O2 + 8 H(+)(in) = 4 Fe(III)-[cytochrome c] + 2 H2O + 4 H(+)(out) [RHEA:11436]
Other members. Genes: VCO01S_21230 (A0A4Y3IQB0)
